Glycogen biosynthesis in Heliophilum fasciatum

Class: Glycan biosynthesis. Proteins placed by automatic annotation (unreviewed entries).

Member: starch synthase (EC 2.4.1.21). Genes: glgA (EDD73_10215, A0A4R2RW13)
  [(1->4)-alpha-D-glucosyl](n) + ADP-alpha-D-glucose = [(1->4)-alpha-D-glucosyl](n+1) + ADP + H(+) [RHEA:18189]
